beta-Lactam resistance - Yersinia similis
KEGG pathway ysi01501
Organism: Yersinia similis (Prokaryotes > Bacteria > Enterobacteria > Yersinia)
Genes are placed on KEGG's reference pathway by orthology. The organism may not use every step.
Class: Human Diseases > Drug resistance: antimicrobial

The beta-lactam antibiotics are the most widely used group of antibiotics, which exert their effect by interfering with the structural crosslinking of peptidoglycans in bacterial cell walls. Over the past decades, a rapid increase in the number of beta-lactam-resistant clinical isolates is observed. Bacterial resistance to beta-lactam antibiotics can be achieved by any of the following strategies: producing inactivating enzymes called beta-lactamases, altering the beta-lactam targets of penicillin-binding proteins (PBPs), reducing transport of beta-lactams into the periplasmic space via changes in porins, and using the mechanisms for exclusion of beta-lactams by way of efflux pumps. Resistance may result from intrinsic properties of organisms, through gene mutations, and through plasmid- and transposon-specified genes.

Interactions and regulation (reference wiring, genes placed by orthology):
BF17_16290 [ompF] activates beta-Lactam antibiotics.
beta-Lactam antibiotics inhibits mrcA, BF17_14035 [mrdA], BF17_11700 [ftsI] and the complex of BF17_13320 [acrB]/BF17_03695 [acrB] + BF17_13325 [acrA] + BF17_04200 [tolC].
beta-Lactam antibiotics indirectly activates ampG and oppB group (oppB, oppD, BF17_20355 [oppA], BF17_19585 [oppA], BF17_19595 [oppC], BF17_19605 [oppF]).
oppB group indirectly activates BF17_21675 [nagZ].
ampG indirectly activates BF17_21675 [nagZ].
BF17_15260 [ompC] activates beta-Lactam antibiotics.

Genes:
BF17_16290: porin [K09476]
BF17_15260: membrane protein [K09475]
ampG (BF17_13180): muropeptide transporter [K08218]
BF17_21675: beta-hexosaminidase [K01207; EC 3.2.1.52]
BF17_20355: peptide ABC transporter substrate-binding protein [K15580]
BF17_19585: peptide ABC transporter substrate-binding protein [K15580]
oppB (BF17_19590): oligopeptide transporter permease [K15581]
BF17_19595: peptide ABC transporter permease [K15582]
oppD (BF17_19600): oligopeptide transporter ATP-binding component [K15583]
BF17_19605: peptide ABC transporter ATP-binding protein [K10823]
BF17_13325: multidrug transporter [K03585]
BF17_13320: multidrug transporter [K18138]
BF17_03695: multidrug RND transporter [K18138]
BF17_04200: membrane protein [K12340]
mrcA (BF17_06630): penicillin-binding protein 1A [K05366; EC 2.4.99.28, 3.4.16.4]
BF17_14035: penicillin-binding protein 2 [K05515; EC 3.4.16.4]
BF17_11700: cell division protein FtsI [K03587; EC 3.4.16.4]
